Path2Models BMID000000141477: Carotenoid biosynthesis
Organism: Tuber melanosporum (strain Mel28)
1 reaction and 1 gene.
The model assigns no subsystems; reactions are grouped by the KEGG pathway of their KEGG reaction, so a group may be only a fragment of its pathway. Arrows are two-way because the pipeline did not curate directions.

- 2 Farnesyl diphosphate <-> diphosphate(3-) + presqualene diphosphate in the intracellular. farnesyl-diphosphate:farnesyl-diphosphate farnesyltransferase (EC 2.5.1.-, 2.5.1.103, 2.5.1.21, 2.5.1.96), encoded by GSTUM_00004443001. KEGG R00702.